# Tyrosine metabolism - Iodobacter ciconiae
KEGG pathway iod00350
Organism: Iodobacter ciconiae (Prokaryotes > Bacteria > Betaproteobacteria > Iodobacter)
Derived from the reference map by orthology, which does not show that the pathway is active here.
Class: Metabolism > Amino acid metabolism

Tyrosine degradation, tyrosine => homogentisate (module M00044, complete in this genome)
1. L-Tyrosine <=> 3-(4-Hydroxyphenyl)pyruvate. L-Tyrosine + 2-Oxoglutarate <=> 3-(4-Hydroxyphenyl)pyruvate + L-Glutamate (R00734, EC 2.6.1.57, 2.6.1.9). Catalysed by histidinol-phosphate aminotransferase: EJO50_01260, EJO50_05585; aromatic-amino-acid transaminase: EJO50_15550.
2. 3-(4-Hydroxyphenyl)pyruvate => Homogentisate. 3-(4-Hydroxyphenyl)pyruvate + Oxygen <=> Homogentisate + CO2 (R02521, EC 1.13.11.27). Catalysed by 4-hydroxyphenylpyruvate dioxygenase: hppD (EJO50_08270).
3. Homogentisate => 4-Maleylacetoacetate. Homogentisate + Oxygen <=> 4-Maleylacetoacetate (R02519, EC 1.13.11.5). Catalysed by homogentisate 1,2-dioxygenase: EJO50_11900.
4. 4-Maleylacetoacetate <=> 4-Fumarylacetoacetate (R03181, EC 5.2.1.2). Catalysed by maleylacetoacetate isomerase: maiA (EJO50_11915).
5. 4-Fumarylacetoacetate => Acetoacetate + Fumarate. Acetoacetate + Fumarate <=> 4-Fumarylacetoacetate + H2O (R01364, EC 3.7.1.2). Catalysed by fumarylacetoacetase: fahA (EJO50_11905).

Further reactions
* 5-Carboxymethyl-2-hydroxymuconate <=> 5-Carboxy-2-oxohept-3-enedioate (R04379, EC 5.3.3.10). Catalysed by 5-carboxymethyl-2-hydroxymuconate isomerase: EJO50_12035.
* Succinate semialdehyde => Succinate. Succinate semialdehyde + NAD+ + H2O <=> Succinate + NADH + H+ (R00713, EC 1.2.1.16). Catalysed by succinate-semialdehyde dehydrogenase / glutarate-semialdehyde dehydrogenase: EJO50_12025.
* Succinate semialdehyde => Succinate. Succinate semialdehyde + NADP+ + H2O <=> Succinate + NADPH + H+ (R00714, EC 1.2.1.16, 1.2.1.79). Catalysed by succinate-semialdehyde dehydrogenase / glutarate-semialdehyde dehydrogenase: EJO50_12025.
* 3,4-Dihydroxyphenylethyleneglycol <=> 3,4-Dihydroxymandelaldehyde. 3,4-Dihydroxyphenylethyleneglycol + NAD+ <=> 3,4-Dihydroxymandelaldehyde + NADH + H+ (R04880, EC 1.1.1.1). Catalysed by acetaldehyde dehydrogenase / alcohol dehydrogenase: EJO50_06600; alcohol dehydrogenase: EJO50_00450.

Modules complete in this genome
* Tyrosine degradation, tyrosine => homogentisate (M00044)
